# Cytoskeleton > actin and tubulin folding > CCT chaperonin folding complex > CCT1 alpha subunit

Organism: Cyanidioschyzon merolae
Source: MapMan bin assignment (Mercator4 X4, Ensembl Plants 39)

Genes assigned to this bin (1):
- CYME_CMT207C (chaperonin containing TCP1, subunit 1)

Identifier: 20.3.1.1
Parent bin: Cytoskeleton > actin and tubulin folding > CCT chaperonin folding complex
